Pantothenate and CoA biosynthesis - Xylella fastidiosa M12
KEGG pathway xfm00770
Organism: Xylella fastidiosa M12 (Prokaryotes > Bacteria > other Gammaproteobacteria > Xylella)
Derived from the reference map by orthology, which does not show that the pathway is active here.
Class: Metabolism > Metabolism of cofactors and vitamins

[Coenzyme A biosynthesis, pantothenate => CoA (module M00120, complete in this genome)]
1) Pantothenate => D-4'-Phosphopantothenate. ATP + Pantothenate <=> ADP + D-4'-Phosphopantothenate (R03018, EC 2.7.1.33). Catalysed by type III pantothenate kinase: Xfasm12_1230.
2) D-4'-Phosphopantothenate => (R)-4'-Phosphopantothenoyl-L-cysteine. CTP + D-4'-Phosphopantothenate + L-Cysteine <=> CMP + Diphosphate + (R)-4'-Phosphopantothenoyl-L-cysteine (R04231, EC 6.3.2.5). Catalysed by phosphopantothenoylcysteine decarboxylase / phosphopantothenate---cysteine ligase: Xfasm12_0126.
3) (R)-4'-Phosphopantothenoyl-L-cysteine => Pantetheine 4'-phosphate. (R)-4'-Phosphopantothenoyl-L-cysteine <=> Pantetheine 4'-phosphate + CO2 (R03269, EC 4.1.1.36). Catalysed by phosphopantothenoylcysteine decarboxylase / phosphopantothenate---cysteine ligase: Xfasm12_0126.
4) Pantetheine 4'-phosphate <=> Dephospho-CoA. ATP + Pantetheine 4'-phosphate <=> Diphosphate + Dephospho-CoA (R03035, EC 2.7.7.3). Catalysed by pantetheine-phosphate adenylyltransferase: Xfasm12_0298.
5) Dephospho-CoA => CoA. ATP + Dephospho-CoA <=> ADP + CoA (R00130, EC 2.7.1.24). Catalysed by dephospho-CoA kinase: Xfasm12_2106.

[Pantothenate biosynthesis, valine/L-aspartate => pantothenate (module M00119, partly present)]
1) L-Valine <=> 3-Methyl-2-oxobutanoic acid. L-Valine + 2-Oxoglutarate <=> 3-Methyl-2-oxobutanoic acid + L-Glutamate (R01214, EC 2.6.1.42). Catalysed by branched-chain amino acid aminotransferase: Xfasm12_0975.
2) 3-Methyl-2-oxobutanoic acid => 2-Dehydropantoate. 5,10-Methylenetetrahydrofolate + 3-Methyl-2-oxobutanoic acid + H2O <=> Tetrahydrofolate + 2-Dehydropantoate (R01226, EC 2.1.2.11). Catalysed by 3-methyl-2-oxobutanoate hydroxymethyltransferase: Xfasm12_0197.
3) 2-Dehydropantoate <=> (R)-Pantoate. Reaction R02472. No gene is listed for this step.
4) New starting compound: L-Aspartate => beta-Alanine. L-Aspartate <=> beta-Alanine + CO2 (R00489, EC 4.1.1.11). Catalysed by aspartate 1-decarboxylase: Xfasm12_0199.
5) (R)-Pantoate + beta-Alanine => Pantothenate. ATP + (R)-Pantoate + beta-Alanine <=> AMP + Diphosphate + Pantothenate (R02473, EC 6.3.2.1). Catalysed by pantoate--beta-alanine ligase: Xfasm12_0198.

[Further reactions]
  Pantetheine 4'-phosphate <=> Dephospho-CoA. Dephospho-CoA + H2O <=> Pantetheine 4'-phosphate + AMP (R03036, EC 3.6.1.9). Catalysed by nucleoside triphosphate diphosphatase: Xfasm12_0158.
  Pyruvate => (S)-2-Acetolactate. (S)-2-Acetolactate + CO2 <=> 2 Pyruvate (R00226, EC 2.2.1.6). Catalysed by acetolactate synthase I/II/III large subunit: Xfasm12_1202; acetolactate synthase II small subunit: Xfasm12_1203.
  (S)-2-Acetolactate => (R)-2,3-Dihydroxy-3-methylbutanoate. (R)-2,3-Dihydroxy-3-methylbutanoate + NADP+ <=> (S)-2-Acetolactate + NADPH + H+ (R04439, EC 1.1.1.86). Catalysed by ketol-acid reductoisomerase: Xfasm12_1201.
  (R)-2,3-Dihydroxy-3-methylbutanoate => 3-Methyl-2-oxobutanoic acid. (R)-2,3-Dihydroxy-3-methylbutanoate <=> 3-Methyl-2-oxobutanoic acid + H2O (R04441, EC 4.2.1.9). Catalysed by dihydroxy-acid dehydratase: Xfasm12_0079.
  Pantetheine => Pantetheine 4'-phosphate. ATP + Pantetheine <=> ADP + Pantetheine 4'-phosphate (R02971, EC 2.7.1.33). Catalysed by type III pantothenate kinase: Xfasm12_1230.
  N-((R)-Pantothenoyl)-L-cysteine => (R)-4'-Phosphopantothenoyl-L-cysteine. ATP + N-((R)-Pantothenoyl)-L-cysteine <=> ADP + (R)-4'-Phosphopantothenoyl-L-cysteine (R04391, EC 2.7.1.33). Catalysed by type III pantothenate kinase: Xfasm12_1230.

[Modules complete in this genome]
  Valine/isoleucine biosynthesis, pyruvate => valine / 2-oxobutanoate => isoleucine (M00019)
  Coenzyme A biosynthesis, pantothenate => CoA (M00120)
